Protoheme biosynthesis in Penicillium flavigenum

Class: Porphyrin-containing compound metabolism. Proteins placed by automatic annotation (unreviewed entries).

Sub-pathway: protoheme from protoporphyrin-IX
Step 1 of 1: protoporphyrin ferrochelatase (EC 4.98.1.1). Genes: PENFLA_c014G08507 (A0A1V6T640)
  heme b + 2 H(+) = protoporphyrin IX + Fe(2+) [RHEA:22584]
